Organism: Olea europaea
Source: MapMan bin assignment (PLAZA 5.0)

Genes assigned to this bin (2):
- Oeu004556.1
- Oeu035883.1

MapMan bin: Protein modification > lipidation > glycophosphatidylinositol (GPI) anchor addition > GPI pre-assembly > phosphoethanolamine transferase-II (PIG-F)
Identifier: 18.3.4.1.7
Parent bin: Protein modification > lipidation > glycophosphatidylinositol (GPI) anchor addition > GPI pre-assembly
